# Biotin metabolism - Vescimonas fastidiosa
KEGG pathway vfa00780
Organism: Vescimonas fastidiosa (Prokaryotes > Bacteria > Clostridia > Vescimonas)
Projected from a reference pathway through KEGG orthologs, so not all of it need apply to this organism.
Class: Metabolism > Metabolism of cofactors and vitamins

Reactions
- 3-Ketoglutaryl-[acp] methyl ester => 3-Hydroxyglutaryl-[acp] methyl ester. 3-Ketoglutaryl-[acp] methyl ester + NADPH + H+ <=> 3-Hydroxyglutaryl-[acp] methyl ester + NADP+ (R10116, EC 1.1.1.100). Catalysed by 3-oxoacyl-[acyl-carrier protein] reductase: fabG (MM35RIKEN_16080).
- 3-Ketopimeloyl-[acp] methyl ester => 3-Hydroxypimeloyl-[acp] methyl ester. 3-Ketopimeloyl-[acp] methyl ester + NADPH + H+ <=> 3-Hydroxypimeloyl-[acp] methyl ester + NADP+ (R10120, EC 1.1.1.100). Catalysed by 3-oxoacyl-[acyl-carrier protein] reductase: fabG.
- Biotin => Biotinyl-5'-AMP. ATP + Biotin <=> Diphosphate + Biotinyl-5'-AMP (R01074, EC 6.3.4.15). Catalysed by BirA family transcriptional regulator, biotin operon repressor / biotin---[acetyl-CoA-carboxylase] ligase: birA (MM35RIKEN_00660).
- Biotinyl-5'-AMP => Holo-[carboxylase]. Biotinyl-5'-AMP + Apo-[carboxylase] <=> AMP + Holo-[carboxylase] (R05145, EC 6.3.4.15). Catalysed by BirA family transcriptional regulator, biotin operon repressor / biotin---[acetyl-CoA-carboxylase] ligase: birA.

Other genes on the map
- MM35RIKEN_01990: 2-amino-3-ketobutyrate CoA ligase [K00654; EC 2.3.1.50]
